# Arginine and proline metabolism - Campylobacter volucris
KEGG pathway cvo00330
Organism: Campylobacter volucris (Prokaryotes > Bacteria > Campylobacterota > Campylobacter)
Derived from the reference map by orthology, which does not show that the pathway is active here.
Class: Metabolism > Amino acid metabolism

Proline degradation, proline => glutamate (module M00970, complete in this genome):
Step 1: L-Proline => (S)-1-Pyrroline-5-carboxylate. L-Proline + Quinone <=> (S)-1-Pyrroline-5-carboxylate + Hydroquinone (R01253, EC 1.5.5.2). Catalysed by RHH-type transcriptional regulator, proline utilization regulon repressor / proline dehydrogenase / delta 1-pyrroline-5-carboxylate dehydrogenase: putA (CVOL_0354).
Step 2: (S)-1-Pyrroline-5-carboxylate <=> L-Glutamate 5-semialdehyde. L-Glutamate 5-semialdehyde <=> (S)-1-Pyrroline-5-carboxylate + H2O (R03314). Non-enzymatic.
Step 3: L-Glutamate 5-semialdehyde => L-Glutamate. L-Glutamate 5-semialdehyde + NADP+ + H2O <=> L-Glutamate + NADPH + H+ (R13148, EC 1.2.1.88). Catalysed by RHH-type transcriptional regulator, proline utilization regulon repressor / proline dehydrogenase / delta 1-pyrroline-5-carboxylate dehydrogenase: putA.

Further reactions:
  L-Arginine => Agmatine. L-Arginine <=> Agmatine + CO2 (R00566, EC 4.1.1.19). Catalysed by arginine decarboxylase: speA (CVOL_0738).
  (S)-1-Pyrroline-5-carboxylate <=> L-Proline. L-Proline + NADP+ <=> (S)-1-Pyrroline-5-carboxylate + NADPH + H+ (R01251, EC 1.5.1.2). Catalysed by pyrroline-5-carboxylate reductase: proC (CVOL_0934).
  (S)-1-Pyrroline-5-carboxylate <=> L-Proline. L-Proline + NAD+ <=> (S)-1-Pyrroline-5-carboxylate + NADH + H+ (R01248, EC 1.5.1.2). Catalysed by pyrroline-5-carboxylate reductase: proC.
  Agmatine => N-Carbamoylputrescine. Agmatine + H2O <=> N-Carbamoylputrescine + Ammonia (R01416, EC 3.5.3.12). Catalysed by agmatine deiminase: aguA (CVOL_0868).
  N-Carbamoylputrescine => Putrescine. N-Carbamoylputrescine + H2O <=> Putrescine + CO2 + Ammonia (R01152, EC 3.5.1.53). Catalysed by N-carbamoylputrescine amidase: aguB (CVOL_0866).
  Carboxyspermidine => Spermidine. Carboxyspermidine <=> Spermidine + CO2 (R09081, EC 4.1.1.96). Catalysed by carboxynorspermidine decarboxylase: nspC (CVOL_0345).
  Spermidine => 4-Aminobutyraldehyde. Spermidine + Oxygen + H2O <=> 1,3-Diaminopropane + 4-Aminobutyraldehyde + Hydrogen peroxide (R01914, EC 1.5.99.6). Catalysed by spermidine dehydrogenase: CVOL_1051.
  Spermidine => 4-Aminobutyraldehyde. Spermidine + Acceptor + H2O <=> 1,3-Diaminopropane + 4-Aminobutyraldehyde + Reduced acceptor (R01915, EC 1.5.99.6). Catalysed by spermidine dehydrogenase: CVOL_1051.
  N1-[(S)-3-amino-3-carboxypropyl]agmatine => N1-(3-Aminopropyl)agmatine. N1-[(S)-3-amino-3-carboxypropyl]agmatine <=> N1-(3-Aminopropyl)agmatine + CO2 (R13284, EC 4.1.1.127). Catalysed by carboxyaminopropylagmatine decarboxylase: nspC.
  L-Glutamate 5-semialdehyde => L-Glutamate. L-Glutamate 5-semialdehyde + NAD+ + H2O <=> L-Glutamate + NADH + H+ (R00245, EC 1.2.1.88). Catalysed by RHH-type transcriptional regulator, proline utilization regulon repressor / proline dehydrogenase / delta 1-pyrroline-5-carboxylate dehydrogenase: putA.
  (S)-1-Pyrroline-5-carboxylate => L-Glutamate. (S)-1-Pyrroline-5-carboxylate + NAD+ + 2 H2O <=> L-Glutamate + NADH + H+ (R00707, EC 1.2.1.88). Catalysed by RHH-type transcriptional regulator, proline utilization regulon repressor / proline dehydrogenase / delta 1-pyrroline-5-carboxylate dehydrogenase: putA.
  L-1-Pyrroline-3-hydroxy-5-carboxylate => Hydroxyproline. Hydroxyproline + NAD+ <=> L-1-Pyrroline-3-hydroxy-5-carboxylate + NADH + H+ (R03291, EC 1.5.1.2). Catalysed by pyrroline-5-carboxylate reductase: proC.
  L-1-Pyrroline-3-hydroxy-5-carboxylate => Hydroxyproline. Hydroxyproline + NADP+ <=> L-1-Pyrroline-3-hydroxy-5-carboxylate + NADPH + H+ (R03293, EC 1.5.1.2). Catalysed by pyrroline-5-carboxylate reductase: proC.
  L-4-Hydroxyglutamate semialdehyde => L-erythro-4-Hydroxyglutamate. L-erythro-4-Hydroxyglutamate + NADH + H+ <=> L-4-Hydroxyglutamate semialdehyde + NAD+ + H2O (R05051, EC 1.2.1.88). Catalysed by RHH-type transcriptional regulator, proline utilization regulon repressor / proline dehydrogenase / delta 1-pyrroline-5-carboxylate dehydrogenase: putA.
  L-erythro-4-Hydroxyglutamate => (4R)-4-Hydroxy-2-oxoglutarate. L-erythro-4-Hydroxyglutamate + 2-Oxoglutarate <=> (4R)-4-Hydroxy-2-oxoglutarate + L-Glutamate (R05052, EC 2.6.1.1). Catalysed by aspartate aminotransferase: aspB (CVOL_0520).
  L-erythro-4-Hydroxyglutamate => (4R)-4-Hydroxy-2-oxoglutarate. D-Aspartate + (4R)-4-Hydroxy-2-oxoglutarate <=> Oxaloacetate + L-erythro-4-Hydroxyglutamate (R05053, EC 2.6.1.21). Catalysed by D-alanine transaminase: CVOL_1148.
  L-1-Pyrroline-3-hydroxy-5-carboxylate => L-erythro-4-Hydroxyglutamate. L-1-Pyrroline-3-hydroxy-5-carboxylate + NAD+ + 2 H2O <=> L-erythro-4-Hydroxyglutamate + NADH + H+ (R04444, EC 1.2.1.88). Catalysed by RHH-type transcriptional regulator, proline utilization regulon repressor / proline dehydrogenase / delta 1-pyrroline-5-carboxylate dehydrogenase: putA.
  L-1-Pyrroline-3-hydroxy-5-carboxylate => L-erythro-4-Hydroxyglutamate. L-1-Pyrroline-3-hydroxy-5-carboxylate + NADP+ + 2 H2O <=> L-erythro-4-Hydroxyglutamate + NADPH + H+ (R04445, EC 1.2.1.88). Catalysed by RHH-type transcriptional regulator, proline utilization regulon repressor / proline dehydrogenase / delta 1-pyrroline-5-carboxylate dehydrogenase: putA.
  Carboxynorspermidine => Norspermidine. Carboxynorspermidine <=> Norspermidine + CO2 (R09082, EC 4.1.1.96). Catalysed by carboxynorspermidine decarboxylase: nspC.

Modules complete in this genome:
  Proline degradation, proline => glutamate (M00970)
